Malonyl-CoA biosynthesis in Duganella guangzhouensis

Class: Lipid metabolism. Proteins placed by automatic annotation (unreviewed entries).

Sub-pathway: malonyl-CoA from acetyl-CoA
Step 1 of 1: biotin carboxylase (EC 6.3.4.14). Genes: accC (GJ699_22435, A0A6I2L4U0)
  N(6)-biotinyl-L-lysyl-[protein] + hydrogencarbonate + ATP = N(6)-carboxybiotinyl-L-lysyl-[protein] + ADP + phosphate + H(+) [RHEA:13501]
Step 1 of 1: acetyl-CoA carboxytransferase (EC 2.1.3.15). Genes: accA (GJ699_00670, A0A6I2KS92), accD (GJ699_05110, A0A6I2KY52)
  N(6)-carboxybiotinyl-L-lysyl-[protein] + acetyl-CoA = N(6)-biotinyl-L-lysyl-[protein] + malonyl-CoA [RHEA:54728]
